Organism: Oryza sativa Kitaake
Source: MapMan bin assignment (PLAZA 5.0)

Classical (2):
OsKitaake11g054701 OsKitaake12g053500

Subgroup 2 (1):
OsKitaake08g247500

Subgroup 3 (1):
OsKitaake12g049600

Atypical (4):
OsKitaake02g349000 OsKitaake06g074800 OsKitaake09g014900 OsKitaake12g108100

MapMan bin: Protein modification > phosphorylation > protein tyrosine phosphatase (PTP) superfamily
Identifier: 18.4.24
Parent bin: Protein modification > phosphorylation
Child terms with annotated genes: Protein modification > phosphorylation > protein tyrosine phosphatase (PTP) superfamily > classical PTP phosphatase (2); Protein modification > phosphorylation > protein tyrosine phosphatase (PTP) superfamily > PTP phosphatase (LMW) (1); Protein modification > phosphorylation > protein tyrosine phosphatase (PTP) superfamily > PTP phosphatase (SSU72) (1); Protein modification > phosphorylation > protein tyrosine phosphatase (PTP) superfamily > atypical PTP phosphatase (PFA-DSP) (4)
